1-deoxy-D-xylulose 5-phosphate biosynthesis in Nocardia neocaledoniensis

Class: Metabolic intermediate biosynthesis. Proteins placed by automatic annotation (unreviewed entries).

Sub-pathway: 1-deoxy-D-xylulose 5-phosphate from D-glyceraldehyde 3-phosphate and pyruvate
Step 1 of 1: 1-deoxy-D-xylulose-5-phosphate synthase (EC 2.2.1.7). Genes: dxs (DFR69_101440, A0A317P0U3)
  D-glyceraldehyde 3-phosphate + pyruvate + H(+) = 1-deoxy-D-xylulose 5-phosphate + CO2 [RHEA:12605]
